Organism: Salvia bowleyana
Source: MapMan bin assignment (PLAZA 5.0)

Genes assigned to this bin (21):
SalBow3G2402, SalBow5G1499, SalBow8G3535, SalBow5G1452, SalBow5G0151, SalBow3G1879, SalBow5G4235, SalBow3G2150, SalBow2G1936, SalBow6G7242, SalBow2G3254, SalBow6G4294, SalBow6G0014, SalBow5G1355, SalBow5G5274, SalBow3G2460, SalBow3G3151, SalBow5G0725, SalBow5G4047, SalBow8G1732, SalBow5G4324

MapMan bin: Enzyme classification > EC_3 hydrolases > EC_3.6 hydrolase acting on acid anhydride
Identifier: 50.3.6
Parent bin: Enzyme classification > EC_3 hydrolases
